Photosynthesis > photophosphorylation > chlororespiration > NADH dehydrogenase-like (NDH) complex > electron donor-binding subcomplex E > component NdhU
Physcomitrium patens, MapMan bin assignment (PLAZA 5.0)

Identifier: 1.1.8.1.5.3
Parent bin: Photosynthesis > photophosphorylation > chlororespiration > NADH dehydrogenase-like (NDH) complex > electron donor-binding subcomplex E

Genes assigned to this bin (2):
- LOC112289219 (NAD(P)H-quinone oxidoreductase subunit U, chloroplastic)
- LOC112280858 (NAD(P)H-quinone oxidoreductase subunit U, chloroplastic)
